A KEGG organism pathway
Organism: Bacillus velezensis YAU B9601-Y2 (Prokaryotes > Bacteria > Bacilli > Bacillus)
Projected from a reference pathway through KEGG orthologs, so not all of it need apply to this organism.

Reaction sequence 1:
1. Acetyl-CoA + Oxaloacetate <=> Citrate. Citrate + CoA <=> Acetyl-CoA + H2O + Oxaloacetate (R00351, EC 2.3.3.1, 2.3.3.5). Catalysed by citrate synthase: citA (MUS_0983), mmgD (MUS_2704), citZ (MUS_3190).
2. Citrate <=> Isocitrate. Citrate <=> cis-Aconitate + H2O (R01325, EC 4.2.1.3). Catalysed by aconitate hydratase: citB (MUS_2130). Then: Isocitrate <=> cis-Aconitate + H2O (R01900, EC 4.2.1.3). Catalysed by aconitate hydratase: citB. Alternatively: Citrate <=> Isocitrate (R01324, EC 4.2.1.3). Catalysed by aconitate hydratase: citB.
3. Isocitrate => 2-Oxoglutarate. Isocitrate + NADP+ <=> Oxalosuccinate + NADPH + H+ (R01899, EC 1.1.1.42). Catalysed by isocitrate dehydrogenase: icd (MUS_3189). Then: Oxalosuccinate <=> 2-Oxoglutarate + CO2 (R00268, EC 1.1.1.42). Catalysed by isocitrate dehydrogenase: icd. Alternatively: Isocitrate + NADP+ <=> 2-Oxoglutarate + CO2 + NADPH + H+ (R00267, EC 1.1.1.42). Catalysed by isocitrate dehydrogenase: icd.
4. 2-Oxoglutarate + Enzyme N6-(lipoyl)lysine => [Dihydrolipoyllysine-residue succinyltransferase] S-succinyldihydrolipoyllysine. 2-Oxoglutarate + Thiamin diphosphate <=> 3-Carboxy-1-hydroxypropyl-ThPP + CO2 (R00621, EC 1.2.4.2). Catalysed by 2-oxoglutarate dehydrogenase E1 component: odhA (MUS_2287). Then: 3-Carboxy-1-hydroxypropyl-ThPP + Enzyme N6-(lipoyl)lysine <=> [Dihydrolipoyllysine-residue succinyltransferase] S-succinyldihydrolipoyllysine + Thiamin diphosphate (R03316, EC 1.2.4.2). Catalysed by 2-oxoglutarate dehydrogenase E1 component: odhA. Alternatively: 2-Oxoglutarate + Enzyme N6-(lipoyl)lysine <=> [Dihydrolipoyllysine-residue succinyltransferase] S-succinyldihydrolipoyllysine + CO2 (R01700, EC 1.2.4.2). Catalysed by 2-oxoglutarate dehydrogenase E1 component: odhA.
5. [Dihydrolipoyllysine-residue succinyltransferase] S-succinyldihydrolipoyllysine <=> Succinyl-CoA + Enzyme N6-(dihydrolipoyl)lysine. Succinyl-CoA + Enzyme N6-(dihydrolipoyl)lysine <=> CoA + [Dihydrolipoyllysine-residue succinyltransferase] S-succinyldihydrolipoyllysine (R02570, EC 2.3.1.61). Catalysed by 2-oxoglutarate dehydrogenase E2 component (dihydrolipoamide succinyltransferase): odhB (MUS_2286).
6. Enzyme N6-(dihydrolipoyl)lysine <=> Enzyme N6-(lipoyl)lysine. Enzyme N6-(dihydrolipoyl)lysine + NAD+ <=> Enzyme N6-(lipoyl)lysine + NADH + H+ (R07618, EC 1.8.1.4). Catalysed by dihydrolipoyl dehydrogenase: acoL (MUS_0838), pdhD (MUS_1556), bfmBC (MUS_2696).
7. Succinyl-CoA <=> Succinate. ATP + Succinate + CoA <=> ADP + Orthophosphate + Succinyl-CoA (R00405, EC 6.2.1.5). Catalysed by succinyl-CoA synthetase alpha subunit: sucD (MUS_1761); succinyl-CoA synthetase beta subunit: sucC (MUS_1760).
8. Succinate <=> Fumarate. Quinone + Succinate <=> Hydroquinone + Fumarate (R02164, EC 1.3.5.1). Catalysed by succinate dehydrogenase flavoprotein subunit: sdhA (MUS_3117); succinate dehydrogenase iron-sulfur subunit: sdhB (MUS_3116); succinate dehydrogenase cytochrome b subunit: sdhC (MUS_3118).
9. Fumarate <=> (S)-Malate. (S)-Malate <=> Fumarate + H2O (R01082, EC 4.2.1.2). Catalysed by fumarate hydratase, class II: citG (MUS_3609).
10. (S)-Malate <=> Oxaloacetate. (S)-Malate + NAD+ <=> Oxaloacetate + NADH + H+ (R00342, EC 1.1.1.37). Catalysed by malate dehydrogenase: mdh (MUS_3188).

Reaction sequence 2:
1. Pyruvate + Thiamin diphosphate => 2-(alpha-Hydroxyethyl)thiamine diphosphate. Pyruvate + Thiamin diphosphate <=> 2-(alpha-Hydroxyethyl)thiamine diphosphate + CO2 (R00014, EC 1.2.4.1). Catalysed by pyruvate dehydrogenase E1 component subunit alpha: pdhA (MUS_1553); pyruvate dehydrogenase E1 component subunit beta: pdhB (MUS_1554).
2. 2-(alpha-Hydroxyethyl)thiamine diphosphate + Enzyme N6-(lipoyl)lysine <=> [Dihydrolipoyllysine-residue acetyltransferase] S-acetyldihydrolipoyllysine + Thiamin diphosphate (R03270, EC 1.2.4.1). Catalysed by pyruvate dehydrogenase E1 component subunit alpha: pdhA; pyruvate dehydrogenase E1 component subunit beta: pdhB.
3. [Dihydrolipoyllysine-residue acetyltransferase] S-acetyldihydrolipoyllysine <=> Acetyl-CoA + Enzyme N6-(dihydrolipoyl)lysine. Acetyl-CoA + Enzyme N6-(dihydrolipoyl)lysine <=> CoA + [Dihydrolipoyllysine-residue acetyltransferase] S-acetyldihydrolipoyllysine (R02569, EC 2.3.1.12). Catalysed by pyruvate dehydrogenase E2 component (dihydrolipoyllysine-residue acetyltransferase): acoC (MUS_0837), pdhC (MUS_1555).
* Alternative to steps 1-3: Pyruvate => Acetyl-CoA. Pyruvate + CoA + NAD+ <=> Acetyl-CoA + CO2 + NADH + H+ (R00209, EC 1.2.1.104). Catalysed by pyruvate dehydrogenase E1 component subunit alpha: pdhA; pyruvate dehydrogenase E1 component subunit beta: pdhB; dihydrolipoyl dehydrogenase: acoL, pdhD, bfmBC; pyruvate dehydrogenase E2 component (dihydrolipoyllysine-residue acetyltransferase): acoC, pdhC.
4. Enzyme N6-(dihydrolipoyl)lysine <=> Enzyme N6-(lipoyl)lysine. Reaction R07618 (acoL, pdhD, bfmBC), as in step 6 of reaction sequence 1.

Further reactions:
* Oxaloacetate => Phosphoenolpyruvate. ATP + Oxaloacetate <=> ADP + Phosphoenolpyruvate + CO2 (R00341, EC 4.1.1.49). Catalysed by phosphoenolpyruvate carboxykinase (ATP): pckA (MUS_3342).
* Pyruvate => Oxaloacetate. ATP + Pyruvate + HCO3- <=> ADP + Orthophosphate + Oxaloacetate (R00344, EC 6.4.1.1). Catalysed by pyruvate carboxylase: pycA (MUS_1632).

Compounds on the reference map, across all species:
Pyruvate; Acetyl-CoA; 2-Oxoglutarate; Oxaloacetate; Succinate; Thiamin diphosphate; Phosphoenolpyruvate; Succinyl-CoA; Fumarate; (S)-Malate; Citrate; Isocitrate; cis-Aconitate; 2-(alpha-Hydroxyethyl)thiamine diphosphate; Oxalosuccinate; 3-Carboxy-1-hydroxypropyl-ThPP; Enzyme N6-(lipoyl)lysine; Enzyme N6-(dihydrolipoyl)lysine; [Dihydrolipoyllysine-residue succinyltransferase] S-succinyldihydrolipoyllysine; [Dihydrolipoyllysine-residue acetyltransferase] S-acetyldihydrolipoyllysine

This pathway is Citrate cycle (TCA cycle) - Bacillus velezensis YAU B9601-Y2.
KEGG pathway bqy00020
Class: Metabolism > Carbohydrate metabolism

The citrate cycle (TCA cycle, Krebs cycle) is an important aerobic pathway for the final steps of the oxidation of carbohydrates and fatty acids. The cycle starts with acetyl-CoA, the activated form of acetate, derived from glycolysis and pyruvate oxidation for carbohydrates and from beta oxidation of fatty acids. The two-carbon acetyl group in acetyl-CoA is transferred to the four-carbon compound of oxaloacetate to form the six-carbon compound of citrate. In a series of reactions two carbons in citrate are oxidized to CO2 and the reaction pathway supplies NADH for use in the oxidative phosphorylation and other metabolic processes. The pathway also supplies important precursor metabolites including 2-oxoglutarate. At the end of the cycle the remaining four-carbon part is transformed back to oxaloacetate. According to the genome sequence data, many organisms seem to lack genes for the full cycle, but contain genes for specific segments.

Modules complete in this genome:
* Citrate cycle, first carbon oxidation, oxaloacetate => 2-oxoglutarate (M00010)
* Citrate cycle, second carbon oxidation, 2-oxoglutarate => oxaloacetate (M00011)
* Gluconeogenesis, oxaloacetate => fructose-6P (M00003)
* Citrate cycle (TCA cycle, Krebs cycle) (M00009)
* Pyruvate oxidation, pyruvate => acetyl-CoA (M00307)
* Methylcitrate cycle (M00982)

Related pathways:
* Glycolysis / Gluconeogenesis; Ascorbate and aldarate metabolism; Fatty acid biosynthesis; Fatty acid degradation; Oxidative phosphorylation; Arginine biosynthesis; Alanine, aspartate and glutamate metabolism; Valine, leucine and isoleucine degradation; Tyrosine metabolism; D-Amino acid metabolism; Glyoxylate and dicarboxylate metabolism
